Organism: Paenibacillus xylanilyticus. Proteins placed by automatic annotation (unreviewed entries).

Sub-pathway: L-glutamate 5-semialdehyde from L-glutamate
Step 1 of 2: glutamate 5-kinase (EC 2.7.2.11). Genes: proB (HP552_23955, A0A7Y6C0B6)
  L-glutamate + ATP = L-glutamyl 5-phosphate + ADP [RHEA:14877]
Step 2 of 2: glutamate-5-semialdehyde dehydrogenase (EC 1.2.1.41). Genes: proA (HP552_23950, A0A7Y6C172)
  L-glutamate 5-semialdehyde + phosphate + NADP(+) = L-glutamyl 5-phosphate + NADPH + H(+) [RHEA:19541]

Sub-pathway: L-glutamate 5-semialdehyde from L-ornithine
Step 1 of 1: ornithine aminotransferase (EC 2.6.1.13). Genes: rocD (HP552_04825, A0A7Y6BT74)
  a 2-oxocarboxylate + L-ornithine = L-glutamate 5-semialdehyde + an L-alpha-amino acid [RHEA:13877]

Sub-pathway: L-proline from L-glutamate 5-semialdehyde
Step 1 of 1: pyrroline-5-carboxylate reductase (EC 1.5.1.2). Genes: proC (HP552_23945, A0A7Y6C0G8), proC (HP552_21675, A0A7Y6EXI1)
  L-proline + NAD(+) = (S)-1-pyrroline-5-carboxylate + NADH + 2 H(+) [RHEA:14105]
  L-proline + NADP(+) = (S)-1-pyrroline-5-carboxylate + NADPH + 2 H(+) [RHEA:14109]

Not placed at a step:
Other members. Genes: HP552_04925 (A0A7Y6BU18)

Pathway: L-proline biosynthesis (amino-acid biosynthesis) in Paenibacillus xylanilyticus.
